# Chromatin organisation > nucleosome remodeling > SWI/SNF chromatin remodeling complexes > plant-specific components > component LFR

Organism: Cucumis sativus
Source: MapMan bin assignment (MapMan store resource 536)

Genes assigned to this bin (1):
- csav3_3g012740

Identifier: 12.4.1.3.1
Parent bin: Chromatin organisation > nucleosome remodeling > SWI/SNF chromatin remodeling complexes > plant-specific components
